# Pertussis - Thauera sinica
KEGG pathway thk05133
Organism: Thauera sinica (Prokaryotes > Bacteria > Betaproteobacteria > Thauera)
The steps and any description are KEGG's general ones. This genome's genes are matched to them by orthology.
Class: Human Diseases > Infectious disease: bacterial

Interactions and regulation (reference wiring, genes placed by orthology):
CCZ27_11600 [fhaB] group (CCZ27_11600 [fhaB], CCZ27_20675 [fhaB], CCZ27_20940 [fhaB], CCZ27_20955 [fhaB]) is linked to Glycolipid (relation type not given).

Genes:
CCZ27_08030: hemolysin secretion protein D [K11003]
CCZ27_15215: hemolysin secretion protein D [K11003]
CCZ27_08025: type I secretion system permease/ATPase [K11004]
CCZ27_15210: type I secretion system permease/ATPase [K11004]
CCZ27_01765: channel protein TolC [K12340]
CCZ27_18955: transporter [K12340]
CCZ27_11600: hypothetical protein [K15125]
CCZ27_20675: hemagglutinin [K15125]
CCZ27_20940: hemagglutinin [K15125]
CCZ27_20955: hypothetical protein [K15125]
